# Styrene degradation - Pseudomonas extremorientalis 1502IPR-01
KEGG pathway pext00643
Organism: Pseudomonas extremorientalis 1502IPR-01
The steps and any description are KEGG's general ones. This genome's genes are matched to them by orthology.
Only part of this genome's gene assignments is listed here.
Class: Metabolism > Xenobiotics biodegradation and metabolism

Reactions:
* 4-Maleylacetoacetate <=> 4-Fumarylacetoacetate (R03181, EC 5.2.1.2). Catalysed by maleylacetoacetate isomerase: maiA (LUU92_05420).
* 4-Fumarylacetoacetate => Fumarate + Acetoacetate. Acetoacetate + Fumarate <=> 4-Fumarylacetoacetate + H2O (R01364, EC 3.7.1.2). Catalysed by fumarylacetoacetase: fahA (LUU92_05415).
* Acrylonitrile => Acrylamide. Acrylamide <=> Acrylonitrile + H2O (R05379, EC 4.2.1.84). Catalysed by nitrile hydratase subunit alpha: nthA (LUU92_18845); nitrile hydratase subunit beta: nthB (LUU92_18850).
* Phenylacetonitrile => 2-Phenylacetamide. Phenylacetonitrile + H2O <=> 2-Phenylacetamide (R07854, EC 4.2.1.84). Catalysed by nitrile hydratase subunit alpha: nthA; nitrile hydratase subunit beta: nthB.
